GMP biosynthesis via salvage pathway in Enterococcus rivorum

Class: Purine metabolism. Proteins placed by automatic annotation (unreviewed entries).

Sub-pathway: GMP from guanine
Step 1 of 1: hypoxanthine phosphoribosyltransferase (EC 2.4.2.8). Genes: BCR26_08160 (A0A1E5L0Y9)
  GMP + diphosphate = guanine + 5-phospho-alpha-D-ribose 1-diphosphate [RHEA:25424]
  IMP + diphosphate = hypoxanthine + 5-phospho-alpha-D-ribose 1-diphosphate [RHEA:17973]
